(R)-pantothenate biosynthesis in Desulforamulus aeronauticus DSM 10349

Class: Cofactor biosynthesis. Proteins placed by automatic annotation (unreviewed entries).

Sub-pathway: (R)-pantoate from 3-methyl-2-oxobutanoate
Step 1 of 2: 3-methyl-2-oxobutanoate hydroxymethyltransferase (EC 2.1.2.11). Genes: panB (SAMN02745123_03722, A0A1M6WPN5)
  (6R)-5,10-methylene-5,6,7,8-tetrahydrofolate + 3-methyl-2-oxobutanoate + H2O = 2-dehydropantoate + (6S)-5,6,7,8-tetrahydrofolate [RHEA:11824]

Sub-pathway: beta-alanine from L-aspartate
Step 1 of 1: aspartate 1-decarboxylase (EC 4.1.1.11). Genes: panD (SAMN02745123_03720, A0A1M6WQ28)
  L-aspartate + H(+) = beta-alanine + CO2 [RHEA:19497]

Sub-pathway: (R)-pantothenate from (R)-pantoate and beta-alanine
Step 1 of 1: pantoate--beta-alanine ligase (AMP-forming) (EC 6.3.2.1). Genes: panC (SAMN02745123_03721, A0A1M6WPW0)
  (R)-pantoate + beta-alanine + ATP = (R)-pantothenate + AMP + diphosphate + H(+) [RHEA:10912]
